AGORA2 Kocuria palustris CD07 3: Cell wall biosynthesis
Organism: Kocuria palustris CD07 3
34 reactions and 13 genes.
Reactions are grouped by the subsystem they have in other AGORA2 strains.

- N-Acetyl-beta-D-mannosaminyl-1,4-N-acetyl-D- glucosaminyldiphosphoundecaprenol + 45 CDPglycerol ⇌ 45 CMP + 45 H+ + Prenol-45n teichoic acid in the cytoplasm. CDP-glycerol polyglycerophosphate glycerophosphotransferase, no gene assigned. MetaNetX MNXR28650.
- 45 D-alanine + 45 ATP + Prenol-45n teichoic acid → 45 AMP + 45 H2O + 45 Diphosphate + Prenol-45n teichoic acid-alanine substituted in the cytoplasm. D-alanine-polyphosphoribitol ligase, no gene assigned. MetaNetX MNXR28649.
- Peptidoglycan polymer (n-1 subunits) + Prenol-45n teichoic acid-alanine substituted ⇌ glycerol teichoic acid (n=45), linked, D-ala substituted + Undecaprenyl phosphate in the cytoplasm. Teichoic acid D-alanine substituted export, no gene assigned. MetaNetX MNXR28654.
- UDP-N-acetyl-alpha-D-glucosamine(2-) + Undecaprenyl phosphate → UMP + Undecaprenyl diphospho N-acetyl-glucosamine in the cytoplasm. UDP-N-acetylglucosamine:undecaprenylphosphate N-acetylglucosamine -1-phosphate transferase (EC 2.7.8.33), encoded by Kocuria_palustris_CD07_3__.RAST.CDS.815. MetaNetX MNXR81467.
- H2O + 30 UDP-N-acetyl-D-galactosamine(2-) + 30 UDPglucose ⇌ minor teichoic acid (acetylgalactosamine glucose phosphate, n=30) + 30 UDP + 30 UMP in the cytoplasm. Minor teichoic acid synthesis (n=30), no gene assigned. MetaNetX MNXR84311.
- UDP-N-acetylmuramoyl-L-alanyl-gamma-D-glutamyl-L-lysyl-D-alanyl-D-alanine + Undecaprenyl phosphate → Undecaprenyl-diphospho-N-acetylmuramoyl-L-alanyl-gamma-D-glutamyl-L-lysyl-D-alanyl-D-alanine + UMP in the cytoplasm. phospho-N-acetylmuramoyl-pentapeptide-transferase (gamma-glutamate) (EC 2.7.8.13), encoded by Kocuria_palustris_CD07_3__.RAST.CDS.2279. MetaNetX MNXR55822.
- Undecaprenyl-diphospho-N-acetylmuramoyl-L-alanyl-gamma-D-glutamyl-L-lysyl-D-alanyl-D-alanine + UDP-N-acetyl-alpha-D-glucosamine(2-) → H+ + Undecaprenyl-diphospho-N-acetylmuramoyl-(N-acetylglucosamine)-L-alanyl-gamma-D-glutamyl-L-lysyl-D-alanyl-D-alanine + UDP in the cytoplasm. UDP-N-acetylglucosamine-N-acetylmuramyl-(pentapeptide)pyrophosphoryl-undecaprenol N-acetylglucosamine transferase (EC 2.4.1.227), encoded by Kocuria_palustris_CD07_3__.RAST.CDS.2282. MetaNetX MNXR55984.
- ATP + Ammonium + Undecaprenyl-diphospho-N-acetylmuramoyl-(N-acetylglucosamine)-L-alanyl-gamma-D-glutamyl-L-lysyl-D-alanyl-D-alanine → ADP + H+ + phosphate + Undecaprenyl-diphospho-N-acetylmuramoyl-(N-acetylglucosamine)-L-alanyl-D-isoglutaminyl-L-lysyl-D-alanyl-D-alanine in the cytoplasm. glutamine synthetase (uaaGgla) (EC 6.3.1.2), encoded by Kocuria_palustris_CD07_3__.RAST.CDS.2300 or Kocuria_palustris_CD07_3__.RAST.CDS.2303. MetaNetX MNXR83020.
- Undecaprenyl phosphate + UDP-N-acetylmuramoyl-L-alanyl-D-glutamyl-meso-2,6-diaminopimeloyl-D-alanyl-D-alanine → Undecaprenyl-diphospho-N-acetylmuramoyl-L-alanyl-D-glutamyl-meso-2,6-diaminopimeloyl-D-alanyl-D-alanine + UMP in the cytoplasm. phospho-N-acetylmuramoyl-pentapeptide-transferase (meso-2,6-diaminopimelate) (EC 2.7.8.13), encoded by Kocuria_palustris_CD07_3__.RAST.CDS.2279. MetaNetX MNXR4101.
- UDP-N-acetyl-alpha-D-glucosamine(2-) + Undecaprenyl-diphospho-N-acetylmuramoyl-L-alanyl-D-glutamyl-meso-2,6-diaminopimeloyl-D-alanyl-D-alanine → H+ + Undecaprenyl-diphospho-N-acetylmuramoyl-(N-acetylglucosamine)-L-ala-D-glu-meso-2,6-diaminopimeloyl-D-ala-D-ala + UDP in the cytoplasm. UDP-N-acetylglucosamine-N-acetylmuramyl-(pentapeptide)pyrophosphoryl-undecaprenol N-acetylglucosamine transferase (EC 2.4.1.227), encoded by Kocuria_palustris_CD07_3__.RAST.CDS.2282. MetaNetX MNXR55985.
- ATP + Ammonium + Undecaprenyl-diphospho-N-acetylmuramoyl-(N-acetylglucosamine)-L-ala-D-glu-meso-2,6-diaminopimeloyl-D-ala-D-ala → ADP + H+ + phosphate + Undecaprenyl-diphospho-N-acetylmuramoyl-(N-acetylglucosamine)-L-alanyl-D-glutaminyl-meso-2,6-diaminopimeloyl-D-alanyl-D-alanine in the cytoplasm. glutamine synthetase (uaagmda) (EC 6.3.1.2), encoded by Kocuria_palustris_CD07_3__.RAST.CDS.2300 or Kocuria_palustris_CD07_3__.RAST.CDS.2303. MetaNetX MNXR83021.
- Peptidoglycan polymer (n-1 subunits) + H+ + Undecaprenyl-diphospho-N-acetylmuramoyl-(N-acetylglucosamine)-L-ala-D-glu-meso-2,6-diaminopimeloyl-D-ala-D-ala → Peptidoglycan polymer (n subunits) + CO2 + Undecaprenyl diphosphate in the cytoplasm. Peptidoglycan subunit synthesis, encoded by Kocuria_palustris_CD07_3__.RAST.CDS.1847. MetaNetX MNXR67415.
- H2O + Undecaprenyl diphosphate → H+ + phosphate + Undecaprenyl phosphate in the cytoplasm. undecaprenyl-diphosphatase (EC 3.6.1.27), encoded by Kocuria_palustris_CD07_3__.RAST.CDS.243. MetaNetX MNXR55989.
- Peptidoglycan polymer (n-1 subunits) + Prenol-45n teichoic acid-glucose substituted ⇌ glycerol teichoic acid (n=45), linked, glucose substituted + Undecaprenyl phosphate in the cytoplasm. Teichoic acid glucose substituted export, no gene assigned. MetaNetX MNXR28653.
- Peptidoglycan polymer (n-1 subunits) + Prenol-45n teichoic acid ⇌ glycerol teichoic acid (n=45), linked, unsubstituted + Undecaprenyl phosphate in the cytoplasm. Teichoic acid unsubstituted export, no gene assigned. MetaNetX MNXR28652.
- Prenol-45n teichoic acid + 45 UDPglucose ⇌ 45 H+ + Prenol-45n teichoic acid-glucose substituted + 45 UDP in the cytoplasm. Polyglycerol-phosphate alpha-glucosyltransferase, no gene assigned. MetaNetX MNXR80491.
- Acetyl-CoA + D-Glucosamine 1-phosphate → N-Acetyl-D-glucosamine 1-phosphate + CoA + H+ in the cytoplasm. glucosamine-1-phosphate N-acetyltransferase (EC 2.3.1.157), encoded by Kocuria_palustris_CD07_3__.RAST.CDS.1602 and Kocuria_palustris_CD07_3__.RAST.CDS.1602. MetaNetX MNXR2417.
- ATP + Ammonium + Undecaprenyl-diphospho-N-acetylmuramoyl-(N-acetylglucosamine)-L-alanyl-D-glutamyl-L-lysyl-D-alanyl-D-alanine → ADP + H+ + phosphate + Undecaprenyl-diphospho-N-acetylmuramoyl-(N-acetylglucosamine)-L-alanyl-D-glutaminyl-L-lysyl-D-alanyl-D-alanine in the cytoplasm. glutamine synthetase (uaaAgld) (EC 6.3.1.2), encoded by Kocuria_palustris_CD07_3__.RAST.CDS.2300 or Kocuria_palustris_CD07_3__.RAST.CDS.2303. MetaNetX MNXR83019.
- D-Glucosamine 1-phosphate ⇌ D-Glucosamine 6-phosphate in the cytoplasm. phosphoglucosamine mutase (EC 5.4.2.10), encoded by Kocuria_palustris_CD07_3__.RAST.CDS.1686. MetaNetX MNXR4183.
- Myristoyllipoteichoic acid (n=24), linked, unsubstituted + 24 UDP-N-acetyl-alpha-D-glucosamine(2-) ⇌ 24 H+ + Myristoyllipoteichoic acid (n=24), linked, N-acetyl-D-glucosamine + 24 UDP in the cytoplasm. myristoyl-lipoteichoic acid synthesis (n=24), linked, N-acetylglucosamine substituted (EC 2.7.8.-), encoded by Kocuria_palustris_CD07_3__.RAST.CDS.815. MetaNetX MNXR67455.
- Palmitoyllipoteichoic acid (n=24), linked, unsubstituted + 24 UDP-N-acetyl-alpha-D-glucosamine(2-) ⇌ 24 H+ + Palmitoyllipoteichoic acid (n=24), linked, N-acetyl-D-glucosamine + 24 UDP in the cytoplasm. palmitoyl-lipoteichoic acid synthesis (n=24), linked, N-acetylglucosamine substituted (EC 2.7.8.-), encoded by Kocuria_palustris_CD07_3__.RAST.CDS.815. MetaNetX MNXR67454.
- Stearoyllipoteichoic acid (n=24), linked, unsubstituted + 24 UDP-N-acetyl-alpha-D-glucosamine(2-) ⇌ 24 H+ + Stearoyllipoteichoic acid (n=24), linked, N-acetyl-D-glucosamine + 24 UDP in the cytoplasm. stearoyl-lipoteichoic acid synthesis (n=24), linked, N-acetylglucosamine substituted (EC 2.7.8.-), encoded by Kocuria_palustris_CD07_3__.RAST.CDS.815. MetaNetX MNXR67456.
- Anteisopentadecanoyllipoteichoic acid (n=24), linked, unsubstituted + 24 UDP-N-acetyl-alpha-D-glucosamine(2-) ⇌ Anteisopentadecanoyllipoteichoic acid (n=24), linked, N-acetyl-D-glucosamine + 24 H+ + 24 UDP in the cytoplasm. anteisopentadecanoyl-lipoteichoic acid synthesis (n=24), linked, N-acetylglucosamine substituted (EC 2.7.8.-), encoded by Kocuria_palustris_CD07_3__.RAST.CDS.815. MetaNetX MNXR67461.
- Anteisoheptadecanoyllipoteichoic acid (n=24), linked, unsubstituted + 24 UDP-N-acetyl-alpha-D-glucosamine(2-) ⇌ Anteisoheptadecanoyllipoteichoic acid (n=24), linked, N-acetyl-D-glucosamine + 24 H+ + 24 UDP in the cytoplasm. anteisoheptadecanoyl-lipoteichoic acid synthesis (n=24), linked, N-acetylglucosamine substituted (EC 2.7.8.-), encoded by Kocuria_palustris_CD07_3__.RAST.CDS.815. MetaNetX MNXR67458.
- Isotetradecanoyllipoteichoic acid (n=24), linked, unsubstituted + 24 UDP-N-acetyl-alpha-D-glucosamine(2-) ⇌ 24 H+ + Isotetradecanoyllipoteichoic acid (n=24), linked, N-acetyl-D-glucosamine + 24 UDP in the cytoplasm. isotetradecanoyl-lipoteichoic acid synthesis (n=24), linked, N-acetylglucosamine substituted (EC 2.7.8.-), encoded by Kocuria_palustris_CD07_3__.RAST.CDS.815. MetaNetX MNXR67459.
- Isopentadecanoyllipoteichoic acid (n=24), linked, unsubstituted + 24 UDP-N-acetyl-alpha-D-glucosamine(2-) ⇌ 24 H+ + Isopentadecanoyllipoteichoic acid (n=24), linked, N-acetyl-D-glucosamine + 24 UDP in the cytoplasm. isopentadecanoyl-lipoteichoic acid synthesis (n=24), linked, N-acetylglucosamine substituted (EC 2.7.8.-), encoded by Kocuria_palustris_CD07_3__.RAST.CDS.815. MetaNetX MNXR67460.
- Isohexadecanoyllipoteichoic acid (n=24), linked, unsubstituted + 24 UDP-N-acetyl-alpha-D-glucosamine(2-) ⇌ 24 H+ + Isohexadecanoyllipoteichoic acid (n=24), linked, N-acetyl-D-glucosamine + 24 UDP in the cytoplasm. isohexadecanoyl-lipoteichoic acid synthesis (n=24), linked, N-acetylglucosamine substituted (EC 2.7.8.-), encoded by Kocuria_palustris_CD07_3__.RAST.CDS.815. MetaNetX MNXR67462.
- Isoheptadecanoyllipoteichoic acid (n=24), linked, unsubstituted + 24 UDP-N-acetyl-alpha-D-glucosamine(2-) ⇌ 24 H+ + Isoheptadecanoyllipoteichoic acid (n=24), linked, N-acetyl-D-glucosamine + 24 UDP in the cytoplasm. isoheptadecanoyl-lipoteichoic acid synthesis (n=24), linked, N-acetylglucosamine substituted (EC 2.7.8.-), encoded by Kocuria_palustris_CD07_3__.RAST.CDS.815. MetaNetX MNXR67457.
- H+ + NADPH + UDP-N-acetyl-3-O-(1-carboxyvinyl)-D-glucosamine → NADP+ + UDP-N-acetylmuramate in the cytoplasm. UDP-N-acetylenolpyruvoylglucosamine reductase (EC 1.1.1.158), encoded by Kocuria_palustris_CD07_3__.RAST.CDS.1761. MetaNetX MNXR55988.
- L-alanine + ATP + UDP-N-acetylmuramate → ADP + H+ + phosphate + UDP-N-acetylmuramoyl-L-alanine in the cytoplasm. UDP-N-acetylmuramoyl-L-alanine synthetase (EC 6.3.2.8), encoded by Kocuria_palustris_CD07_3__.RAST.CDS.2283. MetaNetX MNXR55986.
- ATP + D-Glutamate + UDP-N-acetylmuramoyl-L-alanine → ADP + H+ + phosphate + UDP-N-acetylmuramoyl-L-alanyl-D-glutamate in the cytoplasm. UDP-N-acetylmuramoyl-L-alanyl-D-glutamate synthetase (EC 6.3.2.9), encoded by Kocuria_palustris_CD07_3__.RAST.CDS.2280. MetaNetX MNXR5205.
- meso-2,6-Diaminoheptanedioate + ATP + UDP-N-acetylmuramoyl-L-alanyl-D-glutamate → ADP + H+ + phosphate + UDP-N-acetylmuramoyl-L-alanyl-D-gamma-glutamyl-meso-2,6-diaminopimelate in the cytoplasm. UDP-N-acetylmuramoyl-L-alanyl-D-glutamyl-meso-2,6-diaminopimelate synthetase (EC 6.3.2.13), encoded by Kocuria_palustris_CD07_3__.RAST.CDS.2277. MetaNetX MNXR5186.
- D-Alanyl-D-alanine + ATP + UDP-N-acetylmuramoyl-L-alanyl-D-gamma-glutamyl-meso-2,6-diaminopimelate → ADP + H+ + phosphate + UDP-N-acetylmuramoyl-L-alanyl-D-glutamyl-meso-2,6-diaminopimeloyl-D-alanyl-D-alanine in the cytoplasm. UDP-N-acetylmuramoyl-L-alanyl-D-glutamyl-meso-2,6-diaminopimeloyl-D-alanyl-D-alanine synthetase (EC 6.3.2.15), no gene assigned. MetaNetX MNXR5251.
- Farnesyl diphosphate + 8 Isopentenyl diphosphate → 8 Diphosphate + Undecaprenyl diphosphate in the cytoplasm. Undecaprenyl diphosphate synthase (EC 2.5.1.31), no gene assigned. MetaNetX MNXR55990.

Genes: Kocuria_palustris_CD07_3__.RAST.CDS.815, Kocuria_palustris_CD07_3__.RAST.CDS.1602, Kocuria_palustris_CD07_3__.RAST.CDS.2300, Kocuria_palustris_CD07_3__.RAST.CDS.2303, Kocuria_palustris_CD07_3__.RAST.CDS.2279, Kocuria_palustris_CD07_3__.RAST.CDS.1847, Kocuria_palustris_CD07_3__.RAST.CDS.1686, Kocuria_palustris_CD07_3__.RAST.CDS.2277, Kocuria_palustris_CD07_3__.RAST.CDS.2282, Kocuria_palustris_CD07_3__.RAST.CDS.2280, Kocuria_palustris_CD07_3__.RAST.CDS.2283, Kocuria_palustris_CD07_3__.RAST.CDS.1761, Kocuria_palustris_CD07_3__.RAST.CDS.243